Organism: Schrenkiella parvula
Source: MapMan bin assignment (PLAZA 5.0)

Genes assigned to this bin (1):
- Sp6g28120

MapMan bin: Protein biosynthesis > aminoacyl-tRNA synthetase activities > phenylalanine-tRNA ligase heterodimer > subunit beta
Identifier: 17.2.16.2
Parent bin: Protein biosynthesis > aminoacyl-tRNA synthetase activities > phenylalanine-tRNA ligase heterodimer
